Fatty acid beta-oxidation in Paeniglutamicibacter cryotolerans

Class: Lipid metabolism. Proteins placed by automatic annotation (unreviewed entries).

Member: 3-hydroxyacyl-CoA dehydrogenase (EC 1.1.1.35). Genes: E9229_002959 (A0A839QTV9)
  a (3S)-3-hydroxyacyl-CoA + NAD(+) = a 3-oxoacyl-CoA + NADH + H(+) [RHEA:22432]
